Pyruvate metabolism - Burkholderiales bacterium YL45
KEGG pathway bbay00620
Organism: Burkholderiales bacterium YL45 (Prokaryotes > Bacteria > Betaproteobacteria > unclassified Burkholderiales)
Derived from the reference map by orthology, which does not show that the pathway is active here.
Class: Metabolism > Carbohydrate metabolism

## Reactions
  Pyruvate <=> Acetyl-CoA. 2 Reduced ferredoxin + Acetyl-CoA + CO2 + 2 H+ <=> 2 Oxidized ferredoxin + Pyruvate + CoA (R01196, EC 1.2.7.1). Catalysed by pyruvate ferredoxin oxidoreductase alpha subunit: porA (A4V04_03710); pyruvate ferredoxin oxidoreductase beta subunit: A4V04_03705; pyruvate ferredoxin oxidoreductase gamma subunit: A4V04_03715.
  Enzyme N6-(dihydrolipoyl)lysine <=> Enzyme N6-(lipoyl)lysine. Enzyme N6-(dihydrolipoyl)lysine + NAD+ <=> Enzyme N6-(lipoyl)lysine + NADH + H+ (R07618, EC 1.8.1.4). Catalysed by dihydrolipoyl dehydrogenase: A4V04_02980.
  (S)-Malate <=> Pyruvate + CO2. (S)-Malate + NADP+ <=> Pyruvate + CO2 + NADPH + H+ (R00216, EC 1.1.1.40). Catalysed by malate dehydrogenase (oxaloacetate-decarboxylating)(NADP+): A4V04_08555.
  Oxaloacetate <=> (S)-Malate. (S)-Malate + NAD+ <=> Oxaloacetate + NADH + H+ (R00342, EC 1.1.1.37). Catalysed by malate dehydrogenase: A4V04_02935.
  Pyruvate <=> Phosphoenolpyruvate. ATP + Pyruvate + H2O <=> AMP + Phosphoenolpyruvate + Orthophosphate (R00199, EC 2.7.9.2). Catalysed by pyruvate, water dikinase: A4V04_05800.
  Acetate <=> Acetyl-CoA. ATP + Acetate + CoA <=> ADP + Acetyl-CoA + Orthophosphate (R00229, EC 6.2.1.13). Catalysed by acetate---CoA ligase (ADP-forming): A4V04_03720.
  Acetyl-CoA => Malonyl-CoA. ATP + Acetyl-CoA + HCO3- <=> ADP + Orthophosphate + Malonyl-CoA (R00742, EC 6.4.1.2). Catalysed by acetyl-CoA carboxylase, biotin carboxylase subunit: A4V04_07700; acetyl-CoA carboxylase carboxyl transferase subunit alpha: A4V04_06650; acetyl-CoA carboxylase carboxyl transferase subunit beta: A4V04_03490; acetyl-CoA carboxylase biotin carboxyl carrier protein: A4V04_07695.
  Acetyl-CoA => alpha-Isopropylmalate. alpha-Isopropylmalate + CoA <=> Acetyl-CoA + 3-Methyl-2-oxobutanoic acid + H2O (R01213, EC 2.3.3.13). Catalysed by 2-isopropylmalate synthase: A4V04_03845.
  Oxaloacetate <=> Phosphoenolpyruvate. ATP + Oxaloacetate <=> ADP + Phosphoenolpyruvate + CO2 (R00341, EC 4.1.1.49). Catalysed by phosphoenolpyruvate carboxykinase (ATP): A4V04_05105.
  (S)-Malate <=> Fumarate. (S)-Malate <=> Fumarate + H2O (R01082, EC 4.2.1.2). Catalysed by fumarate hydratase, class I: A4V04_05440; fumarate hydratase, class II: A4V04_01585, A4V04_09710, A4V04_11745.
  Fumarate => Succinate. Quinone + Succinate <=> Hydroquinone + Fumarate (R02164, EC 1.3.5.1). Catalysed by succinate dehydrogenase flavoprotein subunit: A4V04_04230; succinate dehydrogenase iron-sulfur subunit: frdB (A4V04_04235); succinate dehydrogenase subunit C: A4V04_07765.
  (S)-Lactate <=> Pyruvate. (S)-Lactate + NAD+ <=> Pyruvate + NADH + H+ (R00703, EC 1.1.1.27). Catalysed by L-lactate dehydrogenase: A4V04_10930.
  (S)-Lactate <=> (R)-Lactate (R01450, EC 5.1.2.1). Catalysed by lactate racemase: A4V04_07910.
